Molybdopterin biosynthesis in Tistlia consotensis USBA 355

Class: Cofactor biosynthesis. Proteins placed by automatic annotation (unreviewed entries).

Member: molybdopterin synthase (EC 2.8.1.12). Genes: SAMN05428998_123110 (A0A1Y6CKM4)
  2 [molybdopterin-synthase sulfur-carrier protein]-C-terminal-Gly-aminoethanethioate + cyclic pyranopterin phosphate + H2O = molybdopterin + 2 [molybdopterin-synthase sulfur-carrier protein]-C-terminal Gly-Gly + 2 H(+) [RHEA:26333]
Member: molybdopterin molybdotransferase (EC 2.10.1.1). Genes: SAMN05428998_123112 (A0A1Y6CF07), SAMN05428998_12930 (A0A1Y6CJD8)
  adenylyl-molybdopterin + molybdate = Mo-molybdopterin + AMP + H(+) [RHEA:35047]
Member: GTP 3',8-cyclase (EC 4.1.99.22). Genes: moaA (SAMN05428998_10158, A0A1Y6B512)
  GTP + AH2 + S-adenosyl-L-methionine = (8S)-3',8-cyclo-7,8-dihydroguanosine 5'-triphosphate + 5'-deoxyadenosine + L-methionine + A + H(+) [RHEA:49576]
Member: cyclic pyranopterin monophosphate synthase (EC 4.6.1.17). Genes: moaC (SAMN05428998_12929, A0A1Y6CK18)
  (8S)-3',8-cyclo-7,8-dihydroguanosine 5'-triphosphate = cyclic pyranopterin phosphate + diphosphate [RHEA:49580]
Other members. Genes: SAMN05428998_113104 (A0A1Y6C1B3), SAMN05428998_123111 (A0A1Y6CN02)
